AGORA2 Actinomyces odontolyticus F0309: Pyruvate metabolism
Organism: Actinomyces odontolyticus F0309
17 reactions and 21 genes.

1. (R)-Acetoin racemase
   (R)-Acetoin <=> (S)-Acetoin  (cytosol)
   Genes: HMPREF0970_RS08925 or WP_003796706.1

2. 2-Oxogluterate synthase, EC 1.2.4.2, 1.8.1.4, 2.3.1.61
   CO2 + NADH + Succinyl-CoA => 2-Oxoglutarate + CoA + NAD+  (cytosol)
   Genes: HMPREF0970_RS02220 or HMPREF0970_RS02220
   MetaNetX MNXR595

3. alcohol dehydrogenase (glycerol), EC 1.1.1.1
   D-Glyceraldehyde + H+ + NADH <=> Glycerol + NAD+  (cytosol)
   Genes: HMPREF0970_RS02895 or WP_003793875.1
   MetaNetX MNXR68334

4. Dihydroxyacetone phosphotransferase, EC 2.7.1.121
   glycerone + Phosphoenolpyruvate => Dihydroxyacetone phosphate + Pyruvate  (cytosol)
   Genes: HMPREF0970_RS08070 or HMPREF0970_RS08070 or HMPREF0970_RS08065 or HMPREF0970_RS08070 or HMPREF0970_RS08060
   MetaNetX MNXR1539

5. D-Lactate Dehydrogenase, EC 1.1.1.28
   D-lactate + NAD+ <=> H+ + NADH + Pyruvate  (cytosol)
   Rhea 16372; KEGG R00704; MetaNetX MNXR101037

6. pyruvate formate lyase, EC 2.3.1.54
   CoA + Pyruvate => Acetyl-CoA + Formate  (cytosol)
   Genes: (HMPREF0970_RS03245 or HMPREF0970_RS03240) or HMPREF0970_RS03235
   MetaNetX MNXR4175

7. Acetyl-CoA:carbon-dioxide ligase (ADP-forming), EC 6.4.1.2
   Acetyl-CoA + Carboxybiotin-carboxyl-carrier protein => Holocarboxylase (biotin covalent bound to Lys residue of apoC) + Malonyl-CoA  (cytosol)
   Genes: HMPREF0970_RS03580 and HMPREF0970_RS03580
   MetaNetX MNXR48676

8. phosphotransacetylase, EC 2.3.1.8
   Acetyl-CoA + phosphate <=> Acetyl phosphate + CoA  (cytosol)
   MetaNetX MNXR4502

9. acetate kinase, EC 2.7.2.1
   Acetate + ATP <=> Acetyl phosphate + ADP  (cytosol)
   Genes: HMPREF0970_RS04285 or WP_003795512.1
   MetaNetX MNXR390

10. pyruvate oxidase, EC 1.2.2.2
   H2O + Pyruvate + Ubiquinone-8 => Acetate + CO2 + Ubiquinol-8  (cytosol)
   Genes: HMPREF0970_RS04805
   MetaNetX MNXR55841

11. Hydroxyacylglutathione Hydrolase, EC 3.1.2.6
   H2O + (R)-S-lactoylglutathionate(1-) => Reduced glutathione + H+ + D-lactate  (cytosol)
   Genes: HMPREF0970_RS08480
   Rhea 25248; KEGG R01736; MetaNetX MNXR100353

12. S lactate acetaldehyde lyase formate forming
   L-lactate => Acetaldehyde + Formate  (cytosol)
   Genes: HMPREF0970_RS04355

13. L-Lactate dehydrogenase, irreversible
   2 Ferricytochrome c + L-lactate => 2 Ferrocytochrome C + 2 H+ + Pyruvate  (cytosol)
   Genes: WP_039929718.1 or HMPREF0970_RS07580

14. L-Lactate dehydrogenase (ubiquinone), EC 1.1.2.3
   L-lactate + Ubiquinone-8 => Pyruvate + Ubiquinol-8  (cytosol)
   Genes: HMPREF0970_RS07580 or WP_039929718.1
   MetaNetX MNXR55668

15. L-Lactate dehydrogenase (menaquinone), EC 1.1.2.3
   L-lactate + Menaquinone 8 => Menaquinol 8 + Pyruvate  (cytosol)
   Genes: HMPREF0970_RS07580 or WP_039929718.1
   MetaNetX MNXR69304

16. Malic Enzyme (NADP), EC 1.1.1.40
   L-malate + NADP+ => CO2 + NADPH + Pyruvate  (cytosol)
   Genes: HMPREF0970_RS00010
   Rhea 18256; KEGG R00216; MetaNetX MNXR101443

17. phosphoenolpyruvate carboxylase, EC 4.1.1.31
   CO2 + H2O + Phosphoenolpyruvate => H+ + Oxaloacetate + phosphate  (cytosol)
   Genes: WP_004565362.1